A KEGG organism pathway
Organism: Candidatus Methylacidiphilum fumarolicum (Prokaryotes > Bacteria > Verrucomicrobiota > Methylacidiphilum)
Genes are placed on KEGG's reference pathway by orthology. The organism may not use every step.

Reaction sequence 1 (genes listed for only part of it)
(1) GTP => 2,5-Diamino-6-(5-phospho-D-ribosylamino)pyrimidin-4(3H)-one. GTP + 4 H2O <=> Formate + 2,5-Diamino-6-(5-phospho-D-ribosylamino)pyrimidin-4(3H)-one + 2 Orthophosphate (R00425, EC 3.5.4.25). Catalysed by 3,4-dihydroxy 2-butanone 4-phosphate synthase / GTP cyclohydrolase II: ribBA (MFUM_2468).
(2) 2,5-Diamino-6-(5-phospho-D-ribosylamino)pyrimidin-4(3H)-one => 5-Amino-6-(5'-phosphoribosylamino)uracil. 2,5-Diamino-6-(5-phospho-D-ribosylamino)pyrimidin-4(3H)-one + H2O <=> 5-Amino-6-(5'-phosphoribosylamino)uracil + Ammonia (R03459, EC 3.5.4.26). Catalysed by diaminohydroxyphosphoribosylaminopyrimidine deaminase / 5-amino-6-(5-phosphoribosylamino)uracil reductase: MFUM_0848.
(3) 5-Amino-6-(5'-phosphoribosylamino)uracil => 5-Amino-6-(5'-phospho-D-ribitylamino)uracil. 5-Amino-6-(5'-phospho-D-ribitylamino)uracil + NADP+ <=> 5-Amino-6-(5'-phosphoribosylamino)uracil + NADPH + H+ (R03458, EC 1.1.1.193). Catalysed by diaminohydroxyphosphoribosylaminopyrimidine deaminase / 5-amino-6-(5-phosphoribosylamino)uracil reductase: MFUM_0848.
(4) 5-Amino-6-(5'-phospho-D-ribitylamino)uracil => 5-Amino-6-(1-D-ribitylamino)uracil. Reaction R07280. No gene is listed for this step.
(5) New starting compound: D-Ribulose 5-phosphate => L-3,4-Dihydroxybutan-2-one 4-phosphate. D-Ribulose 5-phosphate <=> L-3,4-Dihydroxybutan-2-one 4-phosphate + Formate (R07281, EC 4.1.99.12). Catalysed by 3,4-dihydroxy 2-butanone 4-phosphate synthase / GTP cyclohydrolase II: ribBA.
(6) 5-Amino-6-(1-D-ribitylamino)uracil + L-3,4-Dihydroxybutan-2-one 4-phosphate => 6,7-Dimethyl-8-(D-ribityl)lumazine. 5-Amino-6-(1-D-ribitylamino)uracil + L-3,4-Dihydroxybutan-2-one 4-phosphate <=> 6,7-Dimethyl-8-(D-ribityl)lumazine + 2 H2O + Orthophosphate (R04457, EC 2.5.1.78). Catalysed by 6,7-dimethyl-8-ribityllumazine synthase: ribH (MFUM_0845).
(7) 6,7-Dimethyl-8-(D-ribityl)lumazine => Riboflavin. 2 6,7-Dimethyl-8-(D-ribityl)lumazine <=> Riboflavin + 5-Amino-6-(1-D-ribitylamino)uracil (R00066, EC 2.5.1.9). Catalysed by riboflavin synthase: ribE (MFUM_2433).
(8) Riboflavin => FMN. ATP + Riboflavin <=> ADP + FMN (R00549, EC 2.7.1.26). Catalysed by riboflavin kinase / FMN adenylyltransferase: MFUM_0228.
(9) FMN => FAD. ATP + FMN <=> Diphosphate + FAD (R00161, EC 2.7.7.2). Catalysed by riboflavin kinase / FMN adenylyltransferase: MFUM_0228.

Further reactions
Dimethylallyl phosphate + Reduced FMN => Prenylated FMNH2. Dimethylallyl phosphate + Reduced FMN <=> Prenylated FMNH2 + Orthophosphate (R11225, EC 2.5.1.129). Catalysed by flavin prenyltransferase: ubiX (MFUM_0458).

Name of this pathway: Riboflavin metabolism - Candidatus Methylacidiphilum fumarolicum
KEGG pathway mfh00740
Class: Metabolism > Metabolism of cofactors and vitamins
